Glycolysis in Rothia amarae

Class: Carbohydrate degradation. Proteins placed by automatic annotation (unreviewed entries).

Sub-pathway: D-glyceraldehyde 3-phosphate and glycerone phosphate from D-glucose
Step 2 of 4: glucose-6-phosphate isomerase (EC 5.3.1.9). Genes: pgi (IDM48_03730, A0A7H2BLI5)
  alpha-D-glucose 6-phosphate = beta-D-fructose 6-phosphate [RHEA:11816]
Step 3 of 4: 6-phosphofructokinase (EC 2.7.1.11). Genes: pfkA (IDM48_02900, A0A7H2BL37)
  beta-D-fructose 6-phosphate + ATP = beta-D-fructose 1,6-bisphosphate + ADP + H(+) [RHEA:16109]
Step 4 of 4: fructose-bisphosphate aldolase (EC 4.1.2.13). Genes: fbaA (IDM48_01310, A0A7H2BKC3)
  beta-D-fructose 1,6-bisphosphate = D-glyceraldehyde 3-phosphate + dihydroxyacetone phosphate [RHEA:14729]

Sub-pathway: D-glyceraldehyde 3-phosphate from glycerone phosphate
Step 1 of 1: triose-phosphate isomerase (EC 5.3.1.1). Genes: tpiA (IDM48_06495, A0A7H2BHC7)
  D-glyceraldehyde 3-phosphate = dihydroxyacetone phosphate [RHEA:18585]

Sub-pathway: pyruvate from D-glyceraldehyde 3-phosphate
Step 2 of 5: phosphoglycerate kinase (EC 2.7.2.3). Genes: pgk (IDM48_06500, A0A7H2BHC8)
  (2R)-3-phosphoglycerate + ATP = (2R)-3-phospho-glyceroyl phosphate + ADP [RHEA:14801]
Step 3 of 5: phosphoglycerate mutase (2,3-diphosphoglycerate-dependent) (EC 5.4.2.11); phosphoglycerate mutase (2,3-diphosphoglycerate-independent) (EC 5.4.2.12). Genes: gpmA (IDM48_09535, A0A7H2BIV3)
  (2R)-2-phosphoglycerate = (2R)-3-phosphoglycerate [RHEA:15901]
Step 4 of 5: phosphopyruvate hydratase (EC 4.2.1.11). Genes: eno (IDM48_09010, A0A7H2BIL1)
  (2R)-2-phosphoglycerate = phosphoenolpyruvate + H2O [RHEA:10164]
Step 5 of 5: pyruvate kinase (EC 2.7.1.40). Genes: pyk (IDM48_06695, A0A7H2BHG4)
  pyruvate + ATP = phosphoenolpyruvate + ADP + H(+) [RHEA:18157]
